# Vesicle trafficking > endocytic trafficking > ubiquitylated cargo adaptation > cargo deubiquitination > deubiquitinase recruiting protein (BRO1)

Organism: Citrus clementina
Source: MapMan bin assignment (PLAZA 5.0)

Genes assigned to this bin (1):
- LOC18053459 (vacuolar-sorting protein BRO1)

Identifier: 22.4.3.2.2
Parent bin: Vesicle trafficking > endocytic trafficking > ubiquitylated cargo adaptation > cargo deubiquitination
